Arginine biosynthesis - Companilactobacillus heilongjiangensis
KEGG pathway lhi00220
Organism: Companilactobacillus heilongjiangensis (Prokaryotes > Bacteria > Bacilli > Companilactobacillus)
Derived from the reference map by orthology, which does not show that the pathway is active here.
Class: Metabolism > Amino acid metabolism

[Ornithine biosynthesis, glutamate => ornithine (module M00028, complete in this genome)]
1) L-Glutamate => N-Acetyl-L-glutamate. Acetyl-CoA + L-Glutamate <=> CoA + N-Acetyl-L-glutamate (R00259, EC 2.3.1.1). Catalysed by glutamate N-acetyltransferase / amino-acid N-acetyltransferase: JP39_00505.
2) N-Acetyl-L-glutamate => N-Acetyl-L-glutamate 5-phosphate. ATP + N-Acetyl-L-glutamate <=> ADP + N-Acetyl-L-glutamate 5-phosphate (R02649, EC 2.7.2.8). Catalysed by acetylglutamate kinase: JP39_00510.
3) N-Acetyl-L-glutamate 5-phosphate => N-Acetyl-L-glutamate 5-semialdehyde. N-Acetyl-L-glutamate 5-semialdehyde + Orthophosphate + NADP+ <=> N-Acetyl-L-glutamate 5-phosphate + NADPH + H+ (R03443, EC 1.2.1.38). Catalysed by N-acetyl-gamma-glutamyl-phosphate reductase: JP39_00500.
4) N-Acetyl-L-glutamate 5-semialdehyde => N-Acetylornithine. N-Acetylornithine + 2-Oxoglutarate <=> N-Acetyl-L-glutamate 5-semialdehyde + L-Glutamate (R02283, EC 2.6.1.11). Catalysed by acetylornithine/N-succinyldiaminopimelate aminotransferase: argD (JP39_00515).
5) N-Acetylornithine <=> L-Ornithine. N-Acetylornithine + L-Glutamate <=> L-Ornithine + N-Acetyl-L-glutamate (R02282, EC 2.3.1.35). Catalysed by glutamate N-acetyltransferase / amino-acid N-acetyltransferase: JP39_00505.

[Arginine biosynthesis, ornithine => arginine (module M00844, complete in this genome)]
1) Carbamoyl phosphate + L-Ornithine => L-Citrulline. Carbamoyl phosphate + L-Ornithine <=> Orthophosphate + L-Citrulline (R01398, EC 2.1.3.3). Catalysed by ornithine carbamoyltransferase: JP39_07470.
2) L-Citrulline + L-Aspartate => N-(L-Arginino)succinate. ATP + L-Citrulline + L-Aspartate <=> AMP + Diphosphate + N-(L-Arginino)succinate (R01954, EC 6.3.4.5). Catalysed by argininosuccinate synthase: JP39_10375.
3) N-(L-Arginino)succinate => L-Arginine + Fumarate. N-(L-Arginino)succinate <=> Fumarate + L-Arginine (R01086, EC 4.3.2.1). Catalysed by argininosuccinate lyase: JP39_10370.

[Ornithine-ammonia cycle (module M00978, partly present)]
1) Ammonia => L-Glutamine. ATP + L-Glutamate + Ammonia <=> ADP + Orthophosphate + L-Glutamine (R00253, EC 6.3.1.2). Catalysed by glutamine synthetase: JP39_07515.
2) L-Glutamine => Carbamoyl phosphate. 2 ATP + L-Glutamine + HCO3- + H2O <=> 2 ADP + Orthophosphate + L-Glutamate + Carbamoyl phosphate (R00575, EC 6.3.5.5). Catalysed by carbamoyl-phosphate synthase large subunit: JP39_05730, JP39_10550; carbamoyl-phosphate synthase small subunit: JP39_05735, JP39_10555.
3) Carbamoyl phosphate => L-Citrulline. Reaction R01398 (JP39_07470), as in step 1 of module M00844.
4) L-Citrulline => N-(L-Arginino)succinate. Reaction R01954 (JP39_10375), as in step 2 of module M00844.
5) N-(L-Arginino)succinate => L-Arginine. Reaction R01086 (JP39_10370), as in step 3 of module M00844.
6) L-Arginine => CO2 + Ammonia. Reaction R13308. No gene is listed for this step.

[Further reactions]
* Ammonia <=> Carbamoyl phosphate. ATP + Ammonia + HCO3- <=> ADP + Carbamoyl phosphate + H2O (R00150, EC 2.7.2.2). Catalysed by carbamate kinase: JP39_07455.
* L-Arginine <=> L-Citrulline. L-Arginine + H2O <=> L-Citrulline + Ammonia (R00552, EC 3.5.3.6). Catalysed by arginine deiminase: JP39_07475.
* L-Glutamine => Ammonia. L-Glutamine + H2O <=> L-Glutamate + Ammonia (R00256, EC 3.5.1.2, 6.3.5.5). Catalysed by carbamoyl-phosphate synthase large subunit: JP39_05730, JP39_10550; carbamoyl-phosphate synthase small subunit: JP39_05735, JP39_10555; phosphoribosylformylglycinamidine synthase subunit PurQ / glutaminase: JP39_06695.

[Modules complete in this genome]
* Ornithine biosynthesis, glutamate => ornithine (M00028)
* Arginine biosynthesis, ornithine => arginine (M00844)
